Protoheme biosynthesis in Acinetobacter parvus DSM 16617 = CIP 108168

Class: Porphyrin-containing compound metabolism. Proteins placed by automatic annotation (unreviewed entries).

Sub-pathway: protoheme from protoporphyrin-IX
Step 1 of 1: protoporphyrin ferrochelatase (EC 4.98.1.1); coproporphyrin ferrochelatase (EC 4.99.1.9). Genes: hemH (F988_00239, N8RV81)
  heme b + 2 H(+) = protoporphyrin IX + Fe(2+) [RHEA:22584]
  Fe-coproporphyrin III + 2 H(+) = coproporphyrin III + Fe(2+) [RHEA:49572]
